Pathway: Teichoic acid biosynthesis - Piscirickettsia salmonis
KEGG pathway psal00552
Organism: Piscirickettsia salmonis (Prokaryotes > Bacteria > other Gammaproteobacteria > Piscirickettsia)
Derived from the reference map by orthology, which does not show that the pathway is active here.
Class: Metabolism > Glycan biosynthesis and metabolism

Reactions
di-trans,poly-cis-Undecaprenyl diphosphate => di-trans,poly-cis-Undecaprenyl phosphate. di-trans,poly-cis-Undecaprenyl diphosphate + H2O <=> di-trans,poly-cis-Undecaprenyl phosphate + Orthophosphate (R05627, EC 3.6.1.27). Catalysed by undecaprenyl-diphosphatase: PSLF89_2484.
CDP-glycerol + 4-O-[(2R)-1-Glycerophospho]-N-acetyl-beta-D-mannosaminyl-(1->4)-N-acetyl-alpha-D-glucosaminyl-diphospho-ditrans,octacis-undecaprenol => PolyGroP-WTA. n CDP-glycerol + 4-O-[(2R)-1-Glycerophospho]-N-acetyl-beta-D-mannosaminyl-(1->4)-N-acetyl-alpha-D-glucosaminyl-diphospho-ditrans,octacis-undecaprenol <=> n CMP + PolyGroP-WTA (R12861, EC 2.7.8.12). Catalysed by CDP-glycerol glycerophosphotransferase: PSLF89_3287.
